EMBL GEMs Algicola sagamiensis DSM 14643: Cysteine Metabolism
Organism: Algicola sagamiensis DSM 14643
13 reactions and 26 genes.
The model file names no subsystems; reactions are grouped by the subsystem or pathway that their identifiers have in BiGG, VMH, KEGG or MetaCyc, so a group may be only a fragment of its pathway.

- Cys-Gly + H2O -> L-Cysteine + Glycine in the cytosol. Alanyl aminopeptidase (cys-gly) (EC 3.4.13.18), encoded by WP_018690578.1 or WP_018692034.1 or WP_018693408.1 or WP_026317935.1 or WP_026318065.1.
- L-Cysteine + H2O -> Hydrogen sulfide + Ammonium + Pyruvate in the cytosol. Cysteine Desulfhydrase (EC 4.4.1.8), encoded by WP_018692768.1.
- O-Acetyl-L-serine + Hydrogen sulfide -> Acetate + L-Cysteine + H+ in the cytosol. Cysteine synthase (EC 2.5.1.65), encoded by WP_018690894.1 or WP_018694414.1.
- L-Cysteine -> L-Alanine + Sulfur in the cytosol. Cysteine desulfurase, encoded by WP_026317935.1.
- ATP + GTP + H2O + Sulfate -> Adenosine 5'-phosphosulfate + GDP + Phosphate + Diphosphate in the cytosol. Sulfate adenyltransferase (EC 2.7.7.4), encoded by WP_018692826.1 or (WP_018693397.1 and WP_040440050.1).
- Adenosine 5'-phosphosulfate + ATP -> ADP + H+ + 3'-Phosphoadenylyl sulfate in the cytosol. Adenylyl-sulfate kinase (EC 2.7.1.25), encoded by WP_018693399.1 or WP_026318070.1.
- 3'-Phosphoadenylyl sulfate + Reduced thioredoxin -> 2 H+ + Adenosine 3',5'-bisphosphate + Sulfite + Oxidized thioredoxin in the cytosol. Phosphoadenylyl-sulfate reductase (thioredoxin) (EC 1.8.4.8), encoded by WP_018691425.1 or WP_026317720.1 or (WP_018691425.1 and WP_026317720.1).
- H2O + Adenosine 3',5'-bisphosphate -> AMP + Phosphate in the cytosol. 3',5'-bisphosphate nucleotidase (EC 3.1.3.7), encoded by WP_018693400.1.
- 5 H+ + 3 Nicotinamide adenine dinucleotide phosphate - reduced + Sulfite -> 3 H2O + Hydrogen sulfide + 3 Nicotinamide adenine dinucleotide phosphate in the cytosol. Sulfite reductase  NADPH2 (EC 1.8.1.2), encoded by WP_018691234.1 or (WP_018691423.1 and WP_018691424.1).
- Glutaredoxin (reduced) + 3'-Phosphoadenylyl sulfate -> Glutaredoxin (oxidized) + 2 H+ + Adenosine 3',5'-bisphosphate + Sulfite in the cytosol. Phosphoadenylyl-sulfate reductase (glutaredoxin) (EC 1.8.4.8), encoded by WP_018691425.1 or WP_018691556.1 or WP_018692075.1 or WP_018692809.1 or (WP_018691425.1 and WP_018691556.1) or (WP_018691425.1 and WP_018692075.1) or (WP_018691425.1 and WP_018692809.1) or (WP_018691425.1 and WP_018693519.1).
- Acetyl-CoA + L-Serine <-> O-Acetyl-L-serine + Coenzyme A in the cytosol. Serine O-acetyltransferase (EC 2.3.1.30), encoded by WP_018692805.1 or WP_018692990.1.
- O-Acetyl-L-serine + Thiosulfate -> Acetate + S-Sulfo-L-cysteine in the cytosol. O-acetyl-L-serine sulfhydrylase (EC 2.5.1.47), encoded by WP_018693103.1.
- 2 Reduced glutathione + S-Sulfo-L-cysteine -> L-Cysteine + Oxidized glutathione + H+ + Sulfite in the cytosol. S-sulfo-L-cysteine sulfite lyase, no gene assigned.

Genes: WP_018693399.1, WP_026318070.1, WP_018690578.1, WP_018692034.1, WP_018693408.1, WP_026317935.1, WP_026318065.1, WP_018693400.1, WP_018692768.1, WP_018690894.1, WP_018694414.1, WP_018691425.1, WP_026317720.1, WP_018691556.1, WP_018692075.1, WP_018692809.1, WP_018693519.1, WP_018692826.1, WP_018693397.1, WP_040440050.1, WP_018692805.1, WP_018692990.1, WP_018693103.1, WP_018691234.1, WP_018691423.1, WP_018691424.1